Organism: Rattus norvegicus (translated from human by orthology)
Evidence: text mining, prediction, high-throughput screens or automatic expansion of pathway diagrams; not curated as such by hand

Text-mined or predicted regulation:
- A0A8I5ZMQ8 regulates transcription of [this gene product] [PAZAR, DoRothEA confidence D; PMID 21795385]

Target: Pramef20-ps1
Identifier: A0A8I6B4R9